Phosphatidylcholine biosynthesis in Anabas testudineus

Class: Phospholipid metabolism. Proteins placed by automatic annotation (unreviewed entries).

Sub-pathway: phosphatidylcholine from phosphocholine
Step 1 of 2: choline-phosphate cytidylyltransferase (EC 2.7.7.15). Genes: ENSATEG00000014337.3 (A0A3Q1IJS2), ENSATEG00000017306.3 (A0A3Q1ISG9), ENSATEG00000019079.3 (A0A3Q1J4J3)
  phosphocholine + CTP + H(+) = CDP-choline + diphosphate [RHEA:18997]

Not placed at a step:
Member: phosphatidylethanolamine N-methyltransferase (EC 2.1.1.17); phosphatidyl-N-methylethanolamine N-methyltransferase (EC 2.1.1.71). Genes: PEMT (A0A3Q1IB45)
  a 1,2-diacyl-sn-glycero-3-phosphoethanolamine + S-adenosyl-L-methionine = a 1,2-diacyl-sn-glycero-3-phospho-N-methylethanolamine + S-adenosyl-L-homocysteine + H(+) [RHEA:11164]
  a 1,2-diacyl-sn-glycero-3-phospho-N-methylethanolamine + S-adenosyl-L-methionine = a 1,2-diacyl-sn-glycero-3-phospho-N,N-dimethylethanolamine + S-adenosyl-L-homocysteine + H(+) [RHEA:32735]
  a 1,2-diacyl-sn-glycero-3-phospho-N,N-dimethylethanolamine + S-adenosyl-L-methionine = a 1,2-diacyl-sn-glycero-3-phosphocholine + S-adenosyl-L-homocysteine + H(+) [RHEA:32739]
  1,2-di-(9Z-octadecenoyl)-sn-glycero-3-phosphoethanolamine + S-adenosyl-L-methionine = 1,2-di-(9Z-octadecenoyl)-sn-glycero-3-phospho-N-methylethanolamine + S-adenosyl-L-homocysteine + H(+) [RHEA:70619]
  1,2-di-(9Z,12Z,15Z-octadecatrienoyl)-sn-glycero-3-phosphoethanolamine + S-adenosyl-L-methionine = 1,2-di-(9Z,12Z,15Z-octadecatrienoyl)-sn-glycero-3-phospho-N-methylethanolamine + S-adenosyl-L-homocysteine + H(+) [RHEA:70751]
  1-hexadecanoyl-2-(4Z,7Z,10Z,13Z,16Z,19Z-docosahexaenoyl)-sn-glycero-3-phospho-N,N-dimethylethanolamine + S-adenosyl-L-methionine = 1-hexadecanoyl-2-(4Z,7Z,10Z,13Z,16Z,19Z-docosahexaenoyl)-sn-glycero-3-phosphocholine + S-adenosyl-L-homocysteine + H(+) [RHEA:70771]
  1,2-di-(9Z-octadecenoyl)-sn-glycero-3-phospho-N,N-dimethylethanolamine + S-adenosyl-L-methionine = 1,2-di-(9Z-octadecenoyl)-sn-glycero-3-phosphocholine + S-adenosyl-L-homocysteine + H(+) [RHEA:70623]
  1,2-di-(9Z,12Z,15Z-octadecatrienoyl)-sn-glycero-3-phospho-N-methylethanolamine + S-adenosyl-L-methionine = 1,2-di-(9Z,12Z,15Z-octadecatrienoyl)-sn-glycero-3-phospho-N,N-dimethylethanolamine + S-adenosyl-L-homocysteine + H(+) [RHEA:70755]
  1,2-di-(9Z,12Z-octadecadienoyl)-sn-glycero-3-phosphoethanolamine + S-adenosyl-L-methionine = 1,2-di-(9Z,12Z-octadecadienoyl)-sn-glycero-3-phospho-N-methylethanolamine + S-adenosyl-L-homocysteine + H(+) [RHEA:70739]
  1,2-di-(9Z-octadecenoyl)-sn-glycero-3-phospho-N-methylethanolamine + S-adenosyl-L-methionine = 1,2-di-(9Z-octadecenoyl)-sn-glycero-3-phospho-N,N-dimethylethanolamine + S-adenosyl-L-homocysteine + H(+) [RHEA:46112]
  1,2-di-(9Z,12Z,15Z-octadecatrienoyl)-sn-glycero-3-phospho-N,N-dimethylethanolamine + S-adenosyl-L-methionine = 1,2-di-(9Z,12Z,15Z-octadecatrienoyl)-sn-glycero-3-phosphocholine + S-adenosyl-L-homocysteine + H(+) [RHEA:70759]
  1-hexadecanoyl-2-(4Z,7Z,10Z,13Z,16Z,19Z-docosahexaenoyl)-sn-glycero-3-phospho-N-methylethanolamine + S-adenosyl-L-methionine = 1-hexadecanoyl-2-(4Z,7Z,10Z,13Z,16Z,19Z-docosahexaenoyl)-sn-glycero-3-phospho-N,N-dimethylethanolamine + S-adenosyl-L-homocysteine + H(+) [RHEA:70767]
  1,2-di-(9Z,12Z-octadecadienoyl)-sn-glycero-3-phospho-N,N-dimethylethanolamine + S-adenosyl-L-methionine = 1,2-di-(9Z,12Z-octadecadienoyl)-sn-glycero-3-phosphocholine + S-adenosyl-L-homocysteine + H(+) [RHEA:70747]
  1,2-di-(9Z,12Z-octadecadienoyl)-sn-glycero-3-phospho-N-methylethanolamine + S-adenosyl-L-methionine = 1,2-di-(9Z,12Z-octadecadienoyl)-sn-glycero-3-phospho-N,N-dimethylethanolamine + S-adenosyl-L-homocysteine + H(+) [RHEA:70743]
  1-hexadecanoyl-2-(4Z,7Z,10Z,13Z,16Z,19Z-docosahexaenoyl)-sn-glycero-3-phosphoethanolamine + S-adenosyl-L-methionine = 1-hexadecanoyl-2-(4Z,7Z,10Z,13Z,16Z,19Z-docosahexaenoyl)-sn-glycero-3-phospho-N-methylethanolamine + S-adenosyl-L-homocysteine + H(+) [RHEA:70763]
Member: phosphatidylethanolamine N-methyltransferase (EC 2.1.1.17); phosphatidyl-N-methylethanolamine N-methyltransferase (EC 2.1.1.71). Genes: PEMT (A0A7N6BIP5)
  a 1,2-diacyl-sn-glycero-3-phosphoethanolamine + S-adenosyl-L-methionine = a 1,2-diacyl-sn-glycero-3-phospho-N-methylethanolamine + S-adenosyl-L-homocysteine + H(+) [RHEA:11164]
  a 1,2-diacyl-sn-glycero-3-phospho-N,N-dimethylethanolamine + S-adenosyl-L-methionine = a 1,2-diacyl-sn-glycero-3-phosphocholine + S-adenosyl-L-homocysteine + H(+) [RHEA:32739]
  a 1,2-diacyl-sn-glycero-3-phospho-N-methylethanolamine + S-adenosyl-L-methionine = a 1,2-diacyl-sn-glycero-3-phospho-N,N-dimethylethanolamine + S-adenosyl-L-homocysteine + H(+) [RHEA:32735]
  1,2-di-(9Z,12Z-octadecadienoyl)-sn-glycero-3-phospho-N,N-dimethylethanolamine + S-adenosyl-L-methionine = 1,2-di-(9Z,12Z-octadecadienoyl)-sn-glycero-3-phosphocholine + S-adenosyl-L-homocysteine + H(+) [RHEA:70747]
  1,2-di-(9Z-octadecenoyl)-sn-glycero-3-phosphoethanolamine + S-adenosyl-L-methionine = 1,2-di-(9Z-octadecenoyl)-sn-glycero-3-phospho-N-methylethanolamine + S-adenosyl-L-homocysteine + H(+) [RHEA:70619]
  1,2-di-(9Z-octadecenoyl)-sn-glycero-3-phospho-N-methylethanolamine + S-adenosyl-L-methionine = 1,2-di-(9Z-octadecenoyl)-sn-glycero-3-phospho-N,N-dimethylethanolamine + S-adenosyl-L-homocysteine + H(+) [RHEA:46112]
  1,2-di-(9Z,12Z,15Z-octadecatrienoyl)-sn-glycero-3-phospho-N,N-dimethylethanolamine + S-adenosyl-L-methionine = 1,2-di-(9Z,12Z,15Z-octadecatrienoyl)-sn-glycero-3-phosphocholine + S-adenosyl-L-homocysteine + H(+) [RHEA:70759]
  1,2-di-(9Z,12Z-octadecadienoyl)-sn-glycero-3-phospho-N-methylethanolamine + S-adenosyl-L-methionine = 1,2-di-(9Z,12Z-octadecadienoyl)-sn-glycero-3-phospho-N,N-dimethylethanolamine + S-adenosyl-L-homocysteine + H(+) [RHEA:70743]
  1,2-di-(9Z,12Z-octadecadienoyl)-sn-glycero-3-phosphoethanolamine + S-adenosyl-L-methionine = 1,2-di-(9Z,12Z-octadecadienoyl)-sn-glycero-3-phospho-N-methylethanolamine + S-adenosyl-L-homocysteine + H(+) [RHEA:70739]
  1-hexadecanoyl-2-(4Z,7Z,10Z,13Z,16Z,19Z-docosahexaenoyl)-sn-glycero-3-phospho-N-methylethanolamine + S-adenosyl-L-methionine = 1-hexadecanoyl-2-(4Z,7Z,10Z,13Z,16Z,19Z-docosahexaenoyl)-sn-glycero-3-phospho-N,N-dimethylethanolamine + S-adenosyl-L-homocysteine + H(+) [RHEA:70767]
  1-hexadecanoyl-2-(4Z,7Z,10Z,13Z,16Z,19Z-docosahexaenoyl)-sn-glycero-3-phosphoethanolamine + S-adenosyl-L-methionine = 1-hexadecanoyl-2-(4Z,7Z,10Z,13Z,16Z,19Z-docosahexaenoyl)-sn-glycero-3-phospho-N-methylethanolamine + S-adenosyl-L-homocysteine + H(+) [RHEA:70763]
  1,2-di-(9Z,12Z,15Z-octadecatrienoyl)-sn-glycero-3-phosphoethanolamine + S-adenosyl-L-methionine = 1,2-di-(9Z,12Z,15Z-octadecatrienoyl)-sn-glycero-3-phospho-N-methylethanolamine + S-adenosyl-L-homocysteine + H(+) [RHEA:70751]
  1,2-di-(9Z,12Z,15Z-octadecatrienoyl)-sn-glycero-3-phospho-N-methylethanolamine + S-adenosyl-L-methionine = 1,2-di-(9Z,12Z,15Z-octadecatrienoyl)-sn-glycero-3-phospho-N,N-dimethylethanolamine + S-adenosyl-L-homocysteine + H(+) [RHEA:70755]
  1-hexadecanoyl-2-(4Z,7Z,10Z,13Z,16Z,19Z-docosahexaenoyl)-sn-glycero-3-phospho-N,N-dimethylethanolamine + S-adenosyl-L-methionine = 1-hexadecanoyl-2-(4Z,7Z,10Z,13Z,16Z,19Z-docosahexaenoyl)-sn-glycero-3-phosphocholine + S-adenosyl-L-homocysteine + H(+) [RHEA:70771]
  1,2-di-(9Z-octadecenoyl)-sn-glycero-3-phospho-N,N-dimethylethanolamine + S-adenosyl-L-methionine = 1,2-di-(9Z-octadecenoyl)-sn-glycero-3-phosphocholine + S-adenosyl-L-homocysteine + H(+) [RHEA:70623]
